Path2Models BMID000000141339: genome-scale metabolic model of Anolis carolinensis
Generated automatically from KEGG and MetaCyc with the SuBliMinaL Toolbox for the Path2Models project (PMID 24180668). The file also holds 1655 placeholder transport steps without genes, one for each metabolite, which are not listed.

The model has 1708 reactions, 3252 metabolites and 1200 genes. Metabolites by compartment: intracellular 1610, extracellular 1609, biomass 33.
The model assigns no subsystems; reactions are grouped by the KEGG pathway of their KEGG reaction, so a group may be only a fragment of its pathway. Arrows are two-way because the pipeline did not curate directions.

Subsystems (reactions, genes):
- Purine metabolism: 99, 151
- Steroid hormone biosynthesis: 81, 28
- Pyrimidine metabolism: 78, 87
- Metabolism of xenobiotics by cytochrome P450: 64, 49
- Arginine and proline metabolism: 47, 42
- Drug metabolism - cytochrome P450: 47, 46
- Fatty acid biosynthesis: 46, 20
- Tyrosine metabolism: 45, 37
- Amino sugar and nucleotide sugar metabolism: 44, 48
- Glycerophospholipid metabolism: 43, 79
- Glycolysis / Gluconeogenesis: 41, 60
- Primary bile acid biosynthesis: 40, 14
- Tryptophan metabolism: 39, 38
- Valine, leucine and isoleucine degradation: 38, 48
- Steroid biosynthesis: 37, 19
- Pyruvate metabolism: 35, 48
- Glycine, serine and threonine metabolism: 35, 36
- Inositol phosphate metabolism: 35, 60
- Fatty acid degradation: 34, 36
- Fatty acid elongation: 32, 36
- Glycosphingolipid biosynthesis - lacto and neolacto series: 32, 20
- Biosynthesis of unsaturated fatty acids: 31, 24
- Sphingolipid metabolism: 31, 46
- Cysteine and methionine metabolism: 30, 31
- N-Glycan biosynthesis: 30, 46
- Alanine, aspartate and glutamate metabolism: 29, 28
- Arachidonic acid metabolism: 29, 43
- Drug metabolism - other enzymes: 29, 25
- Citrate cycle (TCA cycle): 26, 29
- Galactose metabolism: 26, 27
- Starch and sucrose metabolism: 25, 33
- Carbon fixation pathways in prokaryotes: 25, 49
- Glutathione metabolism: 25, 47
- One carbon pool by folate: 25, 17
- Aminoacyl-tRNA biosynthesis: 24, 37
- Glyoxylate and dicarboxylate metabolism: 23, 30
- Retinol metabolism: 23, 42
- Butanoate metabolism: 22, 33
- Lysine degradation: 22, 45
- beta-Alanine metabolism: 22, 26
- Folate biosynthesis: 22, 10
- Fructose and mannose metabolism: 21, 29
- Reactions with no subsystem: 21, 30
- Porphyrin and chlorophyll metabolism: 21, 24
- Glycosphingolipid biosynthesis - ganglio series: 21, 12
- Pentose phosphate pathway: 20, 23
- Nicotinate and nicotinamide metabolism: 20, 28
- Methane metabolism: 19, 34
- Propanoate metabolism: 19, 21
- Carbon fixation in photosynthetic organisms: 18, 28
- Ubiquinone and other terpenoid-quinone biosynthesis: 18, 12
- Glycerolipid metabolism: 17, 45
- Glycosaminoglycan degradation: 17, 18
- Histidine metabolism: 16, 23
- Ether lipid metabolism: 16, 38
- Pantothenate and CoA biosynthesis: 15, 15
- Various types of N-glycan biosynthesis: 15, 29
- Pentose and glucuronate interconversions: 13, 15
- Terpenoid backbone biosynthesis: 13, 17
- Other types of O-glycan biosynthesis: 13, 23
- Phenylalanine metabolism: 13, 20
- Vitamin B6 metabolism: 13, 9
- Selenocompound metabolism: 12, 12
- Cyanoamino acid metabolism: 10, 9
- Mucin type O-Glycan biosynthesis: 9, 28
- alpha-Linolenic acid metabolism: 9, 20
- Glycosphingolipid biosynthesis - globo series: 9, 12
- Ascorbate and aldarate metabolism: 8, 10
- Phenylalanine, tyrosine and tryptophan biosynthesis: 8, 6
- Glycosaminoglycan biosynthesis - heparan sulfate / heparin: 8, 8
- Taurine and hypotaurine metabolism: 7, 14
- Sulfur metabolism: 7, 7
- Caffeine metabolism: 7, 3
- Lysine biosynthesis: 7, 5
- Glycosaminoglycan biosynthesis - chondroitin sulfate / dermatan sulfate: 7, 9
- Riboflavin metabolism: 7, 12
- Isoquinoline alkaloid biosynthesis: 6, 13
- Nitrogen metabolism: 6, 5
- Valine, leucine and isoleucine biosynthesis: 6, 4
- Glycosylphosphatidylinositol(GPI)-anchor biosynthesis: 6, 13
- Thiamine metabolism: 6, 4
- Chloroalkane and chloroalkene degradation: 6, 4
- Synthesis and degradation of ketone bodies: 5, 8
- Biotin metabolism: 5, 3
- D-Glutamine and D-glutamate metabolism: 4, 4
- Styrene degradation: 4, 7
- Tropane, piperidine and pyridine alkaloid biosynthesis: 4, 7
- Streptomycin biosynthesis: 4, 7
- Benzoate degradation: 3, 5
- Glucosinolate biosynthesis: 3, 4
- Betalain biosynthesis: 3, 4
- D-Arginine and D-ornithine metabolism: 3, 1
- Linoleic acid metabolism: 3, 24
- Lipoic acid metabolism: 3, 2
- Sesquiterpenoid and triterpenoid biosynthesis: 3, 2
- Phenylpropanoid biosynthesis: 3, 1
- Steroid degradation: 2, 2
- Phosphonate and phosphinate metabolism: 2, 3
- Chlorocyclohexane and chlorobenzene degradation: 2, 1
- Caprolactam degradation: 2, 3
- Aminobenzoate degradation: 1, 2
- Insect hormone biosynthesis: 1, 1
- Novobiocin biosynthesis: 1, 5
- Indole alkaloid biosynthesis: 1, 1
- Butirosin and neomycin biosynthesis: 1, 3
- Tetracycline biosynthesis: 1, 1
- Aflatoxin biosynthesis: 1, 1
- Polyketide sugar unit biosynthesis: 1, 1
- Biosynthesis of vancomycin group antibiotics: 1, 1
- Zeatin biosynthesis: 1, 1
- Bisphenol degradation: 1, 1
- Fluorobenzoate degradation: 1, 1
- Carotenoid biosynthesis: 1, 1

Biomass reaction BIOMASS_REACTION: glycine + L-tyrosine zwitterion + L-aspartate(1-) + L-lysinium(1+) + L-threonine zwitterion + L-isoleucine zwitterion + L-leucine zwitterion + L-valine zwitterion + L-argininium(1+) + L-asparagine zwitterion + glutamate(1-) + L-glutamine zwitterion + L-proline + L-histidine zwitterion + L-alanine zwitterion + L-serine + L-cysteine zwitterion + L-methionine zwitterion + L-phenylalanine + L-tryptophan zwitterion + AMP + GMP(3-) + CMP + UMP(2-) + dAMP + dGMP(2-) + dCMP(2-) + dTMP + glycogen + ATP => ADP + phosphate + biomass